Gut microbiome atlas model msp_1488: Glycolysis / Gluconeogenesis
Organism: unclassified Bacteroidales (metagenomic species pangenome msp_1488)
11 reactions.
The model file names no subsystems; reactions are grouped by the subsystem or pathway that their identifiers have in BiGG, VMH, KEGG or MetaCyc, so a group may be only a fragment of its pathway.

reaction | equation | compartment | EC | gene rule | PMID
ATP:oxaloacetate carboxy-lyase (transphosphorylating) | ATP + Oxaloacetate + H+ => ADP + CO2 + Phosphoenolpyruvate | cytosol | 4.1.1.49 | - | -
ATP:pyruvate O2-phosphotransferase | ADP + Phosphoenolpyruvate => ATP + Pyruvate | cytosol | 2.7.1.40 | - | -
pyruvate:ferredoxin 2-oxidoreductase (CoA-acetylating) | CoA + Pyruvate + 2 Oxidizedferredoxin => CO2 + Acetyl-CoA + 2 H+ + 2 Reducedferredoxin | cytosol | 1.2.7.1 | - | -
acetyl-CoA:enzyme N6-(dihydrolipoyl)lysine S-acetyltransferase | Acetyl-CoA + Dihydrolipoamide <=> CoA + S-Acetyldihydrolipoamide | cytosol | 2.3.1.12 | - | -
alpha-D-Glucose 1-phosphate 1,6-phosphomutase | Glucose-1-phosphate <=> D-glucose-6-phosphate | cytosol | 5.4.2.2, 5.4.2.5 | - | -
alpha-D-Glucose 6-phosphate ketol-isomerase | D-glucose-6-phosphate <=> beta-D-Glucose 6-phosphate | cytosol | 5.1.3.15, 5.3.1.9 | - | -
beta-D-Glucose 6-phosphate ketol-isomerase | beta-D-Glucose 6-phosphate <=> D-fructose-6-phosphate | cytosol | 5.3.1.9 | - | -
D-Glyceraldehyde-3-phosphate ketol-isomerase | Glyceraldehyde3-phosphate <=> Glycerone-phosphate | cytosol | 5.3.1.1 | - | -
D-Glyceraldehyde-3-phosphate:NAD+ oxidoreductase(phosphorylating) | NAD + Phosphate + Glyceraldehyde3-phosphate <=> NADH + 1,3-Bisphospho-D-glycerate | cytosol | 1.2.1.12, 1.2.1.13, 1.2.1.59 | - | -
ATP:3-phospho-D-glycerate 1-phosphotransferase | ADP + 1,3-Bisphospho-D-glycerate => ATP + H+ + 3-Phosphoglycerate | cytosol | 2.7.2.3 | - | -
2-Phospho-D-glycerate 2,3-phosphomutase | 2-Phospho-D-glycerate <=> 3-Phosphoglycerate | cytosol | 5.4.2.1, 5.4.2.4 | - | -